One subsystem of Lactobacillus_kitasatonis_MAG_01_testmultiplegenomes (TheMEMOLab/SalmonMicrobialGenomeAtlas_SMGA), a genome-scale metabolic model of Lactobacillus kitasatonis: 3 reactions and 2 genes.
The model file names no subsystems; reactions are grouped by the subsystem or pathway that their identifiers have in BiGG, VMH, KEGG or MetaCyc, so a group may be only a fragment of its pathway.

1. ATP D fructose 6 phosphate 1 phosphotransferase, EC 2.7.1.11
   ATP + D-Fructose 6-phosphate → H+ + ADP + D-Fructose 1,6-bisphosphate  (cytosol)
   Genes: Lactobacillus_kitasatonis_MAG_01__testmultiplegenomes.RAST.CDS.1708

2. D fructose 1 6 bisphosphate D glyceraldehyde 3 phosphate lyase glycerone phosphate forming, EC 4.1.2.13
   D-Fructose 1,6-bisphosphate ⇌ Dihydroxyacetone phosphate + Glyceraldehyde 3-phosphate  (cytosol)
   Genes: Lactobacillus_kitasatonis_MAG_01__testmultiplegenomes.RAST.CDS.1997

3. S hydroxymethylglutathione synthase, EC 4.4.1.22
   Reduced glutathione + Formaldehyde ⇌ Hydroxymethylglutathione  (cytosol)
   Genes: unknown gene

Genes: Lactobacillus_kitasatonis_MAG_01__testmultiplegenomes.RAST.CDS.1708, Lactobacillus_kitasatonis_MAG_01__testmultiplegenomes.RAST.CDS.1997

Subsystem: Methane metabolism